4 hydroxyphenylacetate catabolism in Streptomyces aurantiacus NRRL ISP 5412
Subsystem of EMBL GEMs Streptomyces aurantiacus NRRL ISP 5412, a genome-scale metabolic model of Streptomyces aurantiacus NRRL ISP 5412. It holds 7 reactions and 7 genes.
The model file names no subsystems; reactions are grouped by the subsystem or pathway that their identifiers have in BiGG, VMH, KEGG or MetaCyc, so a group may be only a fragment of its pathway.

- H+ + Nicotinamide adenine dinucleotide - reduced + O2 + 4-Hydroxyphenylacetate -> H2O + Nicotinamide adenine dinucleotide + 3-4-Dihydroxyphenylacetate in the cytosol. 4 hydroxyphenylacetate 3 monooxygenase nadh (EC 1.14.14.9), encoded by WP_055514744.1.
- O2 + 3-4-Dihydroxyphenylacetate -> H+ + 2-Hydroxy-5-carboxymethylmuconate-Semialdehyde in the cytosol. 3 4 dihydroxyphenylacetate 2 3 dioxygenase (EC 1.13.11.15), no gene assigned.
- H2O + Nicotinamide adenine dinucleotide + 2-Hydroxy-5-carboxymethylmuconate-Semialdehyde -> 2 H+ + Nicotinamide adenine dinucleotide - reduced + 5-Carboxymethyl-2-hydroxymuconate in the cytosol. 4 carboxy 2 hydroxymuconate 6 semialdehyde dehydrogenase (EC 1.2.1.60), encoded by WP_055508113.1 or WP_055512548.1.
- 5-Carboxymethyl-2-hydroxymuconate -> 5-Carboxy-2-oxohept-3-enedioate in the cytosol. 5 carboxymethyl 2 hydroxymuconate delta isomerase (EC 5.3.3.10), no gene assigned.
- H+ + 5-Carboxy-2-oxohept-3-enedioate -> CO2 + 2-Hydroxyhepta-2-4-dienedioate in the cytosol. 5 carboxy 2 oxohept 3 enedioate decarboxylation, encoded by WP_055511224.1 or WP_055520018.1.
- H2O + 2-Hydroxyhepta-2-4-dienedioate -> 4-Hydroxy-2-ketopimelate in the cytosol. 2hh24dd hydratase, encoded by WP_055519817.1.
- 4-Hydroxy-2-ketopimelate -> Pyruvate + Succinic semialdehyde in the cytosol. 4h2kpi Lyase (EC 4.1.2.52), encoded by WP_079104007.1.

Genes: WP_055519817.1, WP_079104007.1, WP_055508113.1, WP_055512548.1, WP_055514744.1, WP_055511224.1, WP_055520018.1